N(7)-methylguanine-tRNA biosynthesis in Ruegeria marisrubri

Class: tRNA modification. Proteins placed by automatic annotation (unreviewed entries).

Member: tRNA (guanine(46)-N(7))-methyltransferase (EC 2.1.1.33). Genes: trmB (AVO45_04785, A0A0X3U0W4)
  guanosine(46) in tRNA + S-adenosyl-L-methionine = N(7)-methylguanosine(46) in tRNA + S-adenosyl-L-homocysteine [RHEA:42708]
